EMBL GEMs Mycoplasma ovipneumoniae NM2010: Transport, extracellular
Organism: Mycoplasma ovipneumoniae NM2010
30 reactions and 4 genes.
The model file names no subsystems; reactions are grouped by the subsystem or pathway that their identifiers have in BiGG, VMH, KEGG or MetaCyc, so a group may be only a fragment of its pathway.

1. Acetaldehyde reversible transport (ACALDt)
   Acetaldehyde [extracellular space] <-> Acetaldehyde [cytosol]
   Genes: none (spontaneous)

2. N-acetylneuraminate proton symport (ACNAMt2)
   N-Acetylneuraminate [extracellular space] + H+ [extracellular space] -> N-Acetylneuraminate [cytosol] + H+ [cytosol]

3. Acetate reversible transport via proton symport (ACt2r)
   Acetate [extracellular space] + H+ [extracellular space] <-> Acetate [cytosol] + H+ [cytosol]

4. ARGtiDF (ARGt5r)
   L-Arginine [extracellular space] <-> L-Arginine [cytosol]

5. Butyrate transport via proton symport, reversible (BUTt2r)
   Butyrate (n-C4:0) [extracellular space] + H+ [extracellular space] <-> Butyrate (n-C4:0) [cytosol] + H+ [cytosol]

6. Benzoate transport (diffusion) (BZt)
   Benzoate [extracellular space] <-> Benzoate [cytosol]
   Genes: none (spontaneous)

7. CO2 transporter via diffusion (CO2t)
   CO2 [extracellular space] <-> CO2 [cytosol]
   Genes: none (spontaneous)

8. Deoxyguanosine transport in via proton symport (DGSNt2)
   Deoxyguanosine [extracellular space] + H+ [extracellular space] -> Deoxyguanosine [cytosol] + H+ [cytosol]

9. Ethanolamine transport via diffusion  extracellular (ETHAt)
   Ethanolamine [extracellular space] <-> Ethanolamine [cytosol]

10. Glyceraldehyde facilitated diffusion (GLYALDt)
   D-Glyceraldehyde [extracellular space] <-> D-Glyceraldehyde [cytosol]
   Genes: WP_044285992.1

11. Glycolate transport via proton symport, reversible (GLYCLTt2r)
   Glycolate [extracellular space] + H+ [extracellular space] <-> Glycolate [cytosol] + H+ [cytosol]

12. Glycerol transport via channel (GLYCt)
   Glycerol [cytosol] <-> Glycerol [extracellular space]
   Genes: WP_044285992.1

13. Glutathione transport (GTHRDt2)
   Reduced glutathione [extracellular space] -> Reduced glutathione [cytosol]

14. H2O transport via diffusion (H2Ot)
   H2O [extracellular space] <-> H2O [cytosol]
   Genes: none (spontaneous)

15. H2St
   Hydrogen sulfide [extracellular space] <-> Hydrogen sulfide [cytosol]
   Genes: none (spontaneous)

16. Potassium reversible transport  via proton symport (Kt2r)
   H+ [extracellular space] + Potassium [extracellular space] -> H+ [cytosol] + Potassium [cytosol]
   Genes: WP_044284323.1 and WP_044285777.1

17. LYStiDF (LYSt5r)
   L-Lysine [extracellular space] <-> L-Lysine [cytosol]

18. L methionine reversible transport via proton symport (METt2r)
   H+ [extracellular space] + L-Methionine [extracellular space] <-> H+ [cytosol] + L-Methionine [cytosol]

19. Nicotinic acid transport (NACt)
   Nicotinate [extracellular space] -> Nicotinate [cytosol]

20. Ammonia reversible transport (NH4t)
   Ammonium [extracellular space] <-> Ammonium [cytosol]
   Genes: none (spontaneous)

21. O2 transport  diffusion (O2t)
   O2 [extracellular space] <-> O2 [cytosol]
   Genes: none (spontaneous)

22. Putrescine/ornithine antiporter (PTRCORNt7)
   Ornithine [cytosol] + Putrescine [extracellular space] <-> Putrescine [cytosol] + Ornithine [extracellular space]
   Genes: WP_044286139.1

23. Pyridoxine transport via diffusion (PYDXNtr)
   Pyridoxine [extracellular space] <-> Pyridoxine [cytosol]

24. Pyruvate transport in via proton symport (PYRt2)
   H+ [extracellular space] + Pyruvate [extracellular space] <-> H+ [cytosol] + Pyruvate [cytosol]

25. Succinate transport via proton symport (SUCCt2r)
   H+ [extracellular space] + Succinate [extracellular space] <-> H+ [cytosol] + Succinate [cytosol]

26. Thiamine transport in via proton symport (THMt2)
   H+ [extracellular space] + Thiamin [extracellular space] -> H+ [cytosol] + Thiamin [cytosol]

27. Uracil transport via facilated diffusion (URAt)
   Uracil [extracellular space] <-> Uracil [cytosol]

28. Urea transport via facilitate diffusion (UREAt)
   Urea [extracellular space] <-> Urea [cytosol]
   Genes: WP_044285992.1

29. Xanthine reversible transport (XANt)
   Xanthine [extracellular space] <-> Xanthine [cytosol]

30. Xanthosine transport in via proton symport (XTSNt2)
   H+ [extracellular space] + Xanthosine [extracellular space] <-> H+ [cytosol] + Xanthosine [cytosol]

Genes: WP_044285992.1, WP_044284323.1, WP_044285777.1, WP_044286139.1